One subsystem of EMBL GEMs Meiothermus timidus DSM 17022, a genome-scale metabolic model of Meiothermus timidus DSM 17022: 6 reactions.
The model file names no subsystems; reactions are grouped by the subsystem or pathway that their identifiers have in BiGG, VMH, KEGG or MetaCyc, so a group may be only a fragment of its pathway.

reaction | equation | compartment | EC | gene rule | PMID
3OXOADPt LPAREN ex RPAREN | 3-Oxoadipate [extracellular space] <-> 3-Oxoadipate [periplasm] | several | - | - | -
4-hydroxybenzaldehyde transport via diffusion (extracellular to periplasm) | 4-Hydroxybenzaldehyde [extracellular space] <-> 4-Hydroxybenzaldehyde [periplasm] | several | - | - | -
Benzaldehyde transport via diffusion (Extra-organism to periplasm) | Benzaldehyde [periplasm] <-> Benzaldehyde [extracellular space] | several | - | - | -
Catechol transport via diffusion  extracellular to periplasm | Catechol [extracellular space] <-> Catechol [periplasm] | several | - | - | -
Fe-enterobactin transport via ton system (extracellular) | Fe-enterobactin [extracellular space] + H+ [periplasm] -> H+ [cytosol] + Fe-enterobactin [periplasm] | several | - | - | -
4-hydroxyphenylacetate transport via diffusion (extracellular to periplasm) | 4-Hydroxyphenylacetate [extracellular space] <-> 4-Hydroxyphenylacetate [periplasm] | several | - | - | -

Subsystem: Transport, Outer Membrane